UMP biosynthesis via salvage pathway in Mycoplasma tullyi

Class: Pyrimidine metabolism. Proteins placed by automatic annotation (unreviewed entries).

Sub-pathway: UMP from uracil
Step 1 of 1: uracil phosphoribosyltransferase (EC 2.4.2.9). Genes: upp (H3143_01365, A0A7D7UG17)
  UMP + diphosphate = 5-phospho-alpha-D-ribose 1-diphosphate + uracil [RHEA:13017]

Sub-pathway: UMP from uridine
Step 1 of 1: uridine/cytidine kinase (EC 2.7.1.48). Genes: udk (H3143_02195, A0A7D7Y5L7)
  uridine + ATP = UMP + ADP + H(+) [RHEA:16825]
  cytidine + ATP = CMP + ADP + H(+) [RHEA:24674]
